Heme O biosynthesis in Iodidimonas nitroreducens

Class: Porphyrin-containing compound metabolism. Proteins placed by automatic annotation (unreviewed entries).

Sub-pathway: heme O from protoheme
Step 1 of 1: heme o synthase (EC 2.5.1.141). Genes: ctaB (JCM17846_14820, A0A5A7N8R1)
  heme b + (2E,6E)-farnesyl diphosphate + H2O = Fe(II)-heme o + diphosphate [RHEA:28070]
